EMBL GEMs Aurantimonas manganoxydans SI85 9A1: Murein Recycling
Organism: Aurantimonas manganoxydans SI85 9A1
15 reactions and 14 genes.
The model file names no subsystems; reactions are grouped by the subsystem or pathway that their identifiers have in BiGG, VMH, KEGG or MetaCyc, so a group may be only a fragment of its pathway.

1. Murein D,D-endopeptidase (murein5px4p) (periplasm)
   H2O + Two disacharide linked murein units, pentapeptide crosslinked tetrapeptide (A2pm->D-ala) (middle of chain) → Two linked disacharide pentapeptide and tetrapeptide murein units (uncrosslinked, middle of chain)  (periplasm)
   Genes: WP_009210268.1 or WP_009211168.1

2. Murein D,D-endopeptidase (murein4px4px4p) (periplasm)
   H2O + Three disacharide linked murein units (tetrapeptide crosslinked tetrapeptide (A2pm->D-ala) & tetrapeptide corsslinked tetrapeptide (A2pm->D-ala)) (middle of chain) → Three disacharide linked murein units (tetrapeptide crosslinked tetrapeptide (A2pm->D-ala), one uncrosslinked tetrapaptide) (middle of chain)  (periplasm)
   Genes: WP_009210268.1 or WP_009211168.1

3. Murein lytic transglycosylase (murein4px4p4p) (periplasm)
   Three disacharide linked murein units (tetrapeptide crosslinked tetrapeptide (A2pm->D-ala), one uncrosslinked tetrapaptide) (middle of chain) → N-Acetyl-D-glucosamine(anhydrous)N-Acetylmuramyl-tetrapeptide + Two disacharide linked murein units, tetrapeptide corsslinked tetrapeptide (A2pm->D-ala) (middle of chain)  (periplasm)
   Genes: WP_009208662.1 or WP_009208944.1 or WP_009210797.1 or WP_009211370.1

4. N-Acetyl-D-glucosamine(anhydrous)N-Acetylmuramyl-tetrapeptide amidase (periplasm)
   N-Acetyl-D-glucosamine(anhydrous)N-Acetylmuramyl-tetrapeptide + H2O → L-alanine-D-glutamate-meso-2,6-diaminoheptanedioate-D-alanine + N-Acetyl-D-glucosamine(anhydrous)N-Acetylmuramic acid  (periplasm)
   Genes: WP_009210363.1 or WP_081451368.1

5. Murein D,D-endopeptidase (murein4px4p) (periplasm)
   H2O + Two disacharide linked murein units, tetrapeptide corsslinked tetrapeptide (A2pm->D-ala) (middle of chain) → Two linked disacharide tetrapeptide murein units (uncrosslinked, middle of chain)  (periplasm)
   Genes: WP_009210268.1 or WP_009211168.1

6. Murein lytic transglycosylase (murein4p4p) (periplasm)
   Two linked disacharide tetrapeptide murein units (uncrosslinked, middle of chain) → 2 N-Acetyl-D-glucosamine(anhydrous)N-Acetylmuramyl-tetrapeptide  (periplasm)
   Genes: WP_009208662.1 or WP_009208944.1 or WP_009210797.1 or WP_009211370.1

7. Murein L,D-endopeptidase (murein3px3p) (periplasm)
   H2O + Two disacharide linked murein units, tripeptide crosslinked tripeptide (A2pm->A2pm) (middle of chain) → Two linked disacharide tripeptide murein units (uncrosslinked, middle of chain)  (periplasm)
   Genes: WP_009208305.1 or WP_009210781.1 or WP_009211063.1 or WP_050767503.1 or WP_081451314.1

8. Murein lytic transglycosylase (murein3p3p) (periplasm)
   Two linked disacharide tripeptide murein units (uncrosslinked, middle of chain) → 2 N-Acetyl-D-glucosamine(anhydrous)N-Acetylmuramyl-tripeptide  (periplasm)
   Genes: WP_009208662.1 or WP_009208944.1 or WP_009210797.1 or WP_009211370.1

9. N-Acetyl-D-glucosamine(anhydrous)N-Acetylmuramyl-tripeptide amidase (periplasm)
   N-Acetyl-D-glucosamine(anhydrous)N-Acetylmuramyl-tripeptide + H2O → L-alanine-D-glutamate-meso-2,6-diaminoheptanedioate + N-Acetyl-D-glucosamine(anhydrous)N-Acetylmuramic acid  (periplasm)
   Genes: WP_009210363.1 or WP_081451368.1

10. Tripeptide (LalaDgluMdap) transport via ABC system (periplasm)
   ATP [cytosol] + H2O [cytosol] + L-alanine-D-glutamate-meso-2,6-diaminoheptanedioate [periplasm] → L-alanine-D-glutamate-meso-2,6-diaminoheptanedioate [cytosol] + ADP [cytosol] + H+ [cytosol] + Phosphate [cytosol]

11. L-alanyl-gamma-D-glutamyl-meso-diaminopimelate hydrolase
   L-alanine-D-glutamate-meso-2,6-diaminoheptanedioate + H2O → Meso-2,6-Diaminoheptanedioate + L-alanine-D-glutamate  (cytosol)

12. L-alanyl-gamma-glutamate epimerase, EC 5.1.1.20
   L-alanine-D-glutamate ⇌ L-alanine-L-glutamate  (cytosol)
   Genes: WP_009209881.1

13. L-alanyl-gamma-L-glutamate peptidase, EC 3.4.13.18
   L-alanine-L-glutamate + H2O → L-Alanine + L-Glutamate  (cytosol)

14. Murein L,D-endopeptidase (murein5px3p) (periplasm)
   H2O + Two disacharide linked murein units, pentapeptide corsslinked tripeptide (A2pm->A2pm) (middle of chain) → Two linked disacharide pentapeptide and tripeptide murein units (uncrosslinked, middle of chain)  (periplasm)
   Genes: WP_009208305.1 or WP_009210781.1 or WP_009211063.1 or WP_050767503.1 or WP_081451314.1

15. Murein lytic transglycosylase (murein4p3p) (periplasm)
   Two linked disacharide tetrapeptide and tripeptide murein units (uncrosslinked, middle of chain) → N-Acetyl-D-glucosamine(anhydrous)N-Acetylmuramyl-tripeptide + N-Acetyl-D-glucosamine(anhydrous)N-Acetylmuramyl-tetrapeptide  (periplasm)
   Genes: WP_009208662.1 or WP_009208944.1 or WP_009210797.1 or WP_009211370.1

Genes: WP_009210363.1, WP_081451368.1, WP_009209881.1, WP_009210268.1, WP_009211168.1, WP_009208305.1, WP_009210781.1, WP_009211063.1, WP_050767503.1, WP_081451314.1, WP_009208662.1, WP_009208944.1, WP_009210797.1, WP_009211370.1